A KEGG organism pathway
Organism: Rickettsia felis (Prokaryotes > Bacteria > Alphaproteobacteria > Rickettsia)
The steps and any description are KEGG's general ones. This genome's genes are matched to them by orthology.

Reactions:
- Daidzin => Daidzein. Daidzin + H2O <=> Daidzein + beta-D-Glucose (R13051, EC 3.2.1.21). Catalysed by beta-glucosidase: RF_0203.
- Genistin => Genistein. Genistin + H2O <=> Genistein + beta-D-Glucose (R13052, EC 3.2.1.21). Catalysed by beta-glucosidase: RF_0203.
- Isoquercitrin => Quercetin. Isoquercitrin + H2O <=> Quercetin + beta-D-Glucose (R13065, EC 3.2.1.21). Catalysed by beta-glucosidase: RF_0203.
- Naringenin 7-O-beta-D-glucoside => Naringenin. Naringenin 7-O-beta-D-glucoside + H2O <=> Naringenin + beta-D-Glucose (R13081, EC 3.2.1.21). Catalysed by beta-glucosidase: RF_0203.

This pathway is Degradation of flavonoids - Rickettsia felis.
KEGG pathway rfe00946
Class: Metabolism > Biosynthesis of other secondary metabolites
